(R)-pantothenate biosynthesis in Geobacter metallireducens GS-15

Class: Cofactor biosynthesis. Proteins placed by automatic annotation (unreviewed entries).

Sub-pathway: (R)-pantoate from 3-methyl-2-oxobutanoate
Step 2 of 2: 2-dehydropantoate 2-reductase (EC 1.1.1.169). Genes: panE (Gmet_2643, Q39SB2)
  (R)-pantoate + NADP(+) = 2-dehydropantoate + NADPH + H(+) [RHEA:16233]
